Organism: Paenibacillus glacialis. Proteins placed by automatic annotation (unreviewed entries).

Sub-pathway: D-ribose 5-phosphate from D-ribulose 5-phosphate (non-oxidative stage)
Step 1 of 1: ribose-5-phosphate isomerase (EC 5.3.1.6). Genes: rpiA (PGLA_08870, A0A168LG95)
  aldehydo-D-ribose 5-phosphate = D-ribulose 5-phosphate [RHEA:14657]

Sub-pathway: D-glyceraldehyde 3-phosphate and beta-D-fructose 6-phosphate from D-ribose 5-phosphate and D-xylulose 5-phosphate (non-oxidative stage)
Step 2 of 3: transaldolase (EC 2.2.1.2). Genes: tal (PGLA_15480, A0A162LY68)
  D-sedoheptulose 7-phosphate + D-glyceraldehyde 3-phosphate = D-erythrose 4-phosphate + beta-D-fructose 6-phosphate [RHEA:17053]

Sub-pathway: D-ribulose 5-phosphate from D-glucose 6-phosphate (oxidative stage)
Step 1 of 3: glucose-6-phosphate dehydrogenase (NADP(+)) (EC 1.1.1.49); glucose-6-phosphate dehydrogenase [NAD(P)(+)] (EC 1.1.1.363). Genes: zwf (PGLA_02710, A0A168P1Z2)
  D-glucose 6-phosphate + NADP(+) = 6-phospho-D-glucono-1,5-lactone + NADPH + H(+) [RHEA:15841]
Step 3 of 3: phosphogluconate dehydrogenase (NADP(+)-dependent, decarboxylating) (EC 1.1.1.44). Genes: PGLA_23245 (A0A162LT10), PGLA_14185 (A0A168KGD4)
  6-phospho-D-gluconate + NADP(+) = D-ribulose 5-phosphate + CO2 + NADPH [RHEA:10116]

Pathway: pentose phosphate pathway (carbohydrate degradation) in Paenibacillus glacialis.
